Multi-process regulation > phosphatidylinositol and inositol phosphate system > degradation > 5-phosphatase activities
Carpinus fangiana, MapMan bin assignment (PLAZA 5.0)

Identifier: 27.5.2.4
Parent bin: Multi-process regulation > phosphatidylinositol and inositol phosphate system > degradation
Child terms with annotated genes: Multi-process regulation > phosphatidylinositol and inositol phosphate system > degradation > 5-phosphatase activities > type-I inositol-polyphosphate 5-phosphatase (6); Multi-process regulation > phosphatidylinositol and inositol phosphate system > degradation > 5-phosphatase activities > type-II inositol-polyphosphate 5-phosphatase (1); Multi-process regulation > phosphatidylinositol and inositol phosphate system > degradation > 5-phosphatase activities > type-IV inositol-polyphosphate 5-phosphatase (1)

Multi-process regulation > phosphatidylinositol and inositol phosphate system > degradation > 5-phosphatase activities > type-I inositol-polyphosphate 5-phosphatase (6):
Cfa007486, Cfa008468, Cfa010431, Cfa012393, Cfa017435, Cfa027251

Multi-process regulation > phosphatidylinositol and inositol phosphate system > degradation > 5-phosphatase activities > type-II inositol-polyphosphate 5-phosphatase (1):
- Cfa008509

Multi-process regulation > phosphatidylinositol and inositol phosphate system > degradation > 5-phosphatase activities > type-IV inositol-polyphosphate 5-phosphatase (1):
- Cfa018450
